Organism: Amycolatopsis alba DSM 44262. Proteins placed by automatic annotation (unreviewed entries).

Sub-pathway: 5-aminolevulinate from L-glutamyl-tRNA(Glu)
Step 1 of 2: glutamyl-tRNA reductase (EC 1.2.1.70). Genes: hemA (CFP75_07170, A0A229S339)
  (S)-4-amino-5-oxopentanoate + tRNA(Glu) + NADP(+) = L-glutamyl-tRNA(Glu) + NADPH + H(+) [RHEA:12344]
Step 2 of 2: glutamate-1-semialdehyde 2,1-aminomutase (EC 5.4.3.8). Genes: hemL (CFP75_07215, A0A229S3F4)
  (S)-4-amino-5-oxopentanoate = 5-aminolevulinate [RHEA:14265]

Sub-pathway: coproporphyrinogen-III from 5-aminolevulinate
Step 1 of 4: porphobilinogen synthase (EC 4.2.1.24). Genes: CFP75_07190 (A0A229S356)
  2 5-aminolevulinate = porphobilinogen + 2 H2O + H(+) [RHEA:24064]
Step 4 of 4: uroporphyrinogen decarboxylase (EC 4.1.1.37). Genes: hemE (CFP75_33880, A0A229RDB1)
  uroporphyrinogen III + 4 H(+) = coproporphyrinogen III + 4 CO2 [RHEA:19865]

Pathway: protoporphyrin-IX biosynthesis (porphyrin-containing compound metabolism) in Amycolatopsis alba DSM 44262.
